# Champ1
Organism: Mus musculus (translated from human by orthology)
Identifier: Q8K327
Protein name: Chromosome alignment-maintaining phosphoprotein 1

Regulation collected from pathway and interaction resources:
1. Atm (Serine-protein kinase ATM) acts on Champ1 [SPIKE; PMID 20164059]
2. Ar (Androgen receptor) regulates transcription of Champ1 [HTRIdb; PMID 20610535]